Ascorbate and aldarate metabolism - Cytobacillus dafuensis
KEGG pathway bda00053
Organism: Cytobacillus dafuensis (Prokaryotes > Bacteria > Bacilli > Cytobacillus)
Derived from the reference map by orthology, which does not show that the pathway is active here.
Only part of this genome's gene assignments is listed here.
Class: Metabolism > Carbohydrate metabolism

## Reactions
* UDP-glucuronate <=> UDP-D-galacturonate (R01385, EC 5.1.3.6). Catalysed by UDP-glucuronate 4-epimerase: FSZ17_01225.

## Modules complete in this genome
* UDP-GlcA/GalA biosynthesis, UDP-Glc => UDP-GlcA => UDP-GalA (M00999)
